Organism: Callithrix jacchus

Ligands in cell-cell communication lists:
- IL19: listed by ConnectomeDB2025; inferred from the human pair; PMID 11564763, 12351624
- IL20: listed by ConnectomeDB2025; inferred from the human pair; PMID 11163236, 11564763, 12351624, 14580208
- IL24: listed by ConnectomeDB2025; inferred from the human pair; PMID 11564763, 11706020, 12351624, 20061404

Receptor: IL20RB